Organism: Nocardioides exalbidus. Proteins placed by automatic annotation (unreviewed entries).

Sub-pathway: chorismate from D-erythrose 4-phosphate and phosphoenolpyruvate
Step 1 of 7: 3-deoxy-7-phosphoheptulonate synthase (EC 2.5.1.54). Genes: SAMN04489844_4197 (A0A1H4ZV93)
  D-erythrose 4-phosphate + phosphoenolpyruvate + H2O = 7-phospho-2-dehydro-3-deoxy-D-arabino-heptonate + phosphate [RHEA:14717]
Step 2 of 7: 3-dehydroquinate synthase (EC 4.2.3.4). Genes: aroB (SAMN04489844_4063, A0A1H4ZAA9)
  7-phospho-2-dehydro-3-deoxy-D-arabino-heptonate = 3-dehydroquinate + phosphate [RHEA:21968]
Step 3 of 7: 3-dehydroquinate dehydratase (EC 4.2.1.10). Genes: aroQ (SAMN04489844_4061, A0A1H4Z9Y9)
  3-dehydroquinate = 3-dehydroshikimate + H2O [RHEA:21096]
Step 5 of 7: shikimate kinase (EC 2.7.1.71). Genes: aroK (SAMN04489844_4064, A0A1H4ZB14)
  shikimate + ATP = 3-phosphoshikimate + ADP + H(+) [RHEA:13121]
Step 6 of 7: 3-phosphoshikimate 1-carboxyvinyltransferase (EC 2.5.1.19). Genes: aroA (SAMN04489844_2926, A0A1H4V3F4)
  3-phosphoshikimate + phosphoenolpyruvate = 5-O-(1-carboxyvinyl)-3-phosphoshikimate + phosphate [RHEA:21256]
Step 7 of 7: chorismate synthase (EC 4.2.3.5). Genes: aroC (SAMN04489844_4065, A0A1H4ZC31)
  5-O-(1-carboxyvinyl)-3-phosphoshikimate = chorismate + phosphate [RHEA:21020]

Pathway: chorismate biosynthesis (metabolic intermediate biosynthesis) in Nocardioides exalbidus.
